Ether lipid metabolism - Physeter macrocephalus (sperm whale)
KEGG pathway pcad00565
Organism: Physeter macrocephalus (sperm whale) (Eukaryotes > Animals > Mammals > Artiodactyla)
Projected from a reference pathway through KEGG orthologs, so not all of it need apply to this organism.
Class: Metabolism > Lipid metabolism

Sulfoglycolipids biosynthesis, ceramide/1-alkyl-2-acylglycerol => sulfatide/seminolipid (module M00067, complete in this genome)
1) N-Acylsphingosine => Galactosylceramide. UDP-alpha-D-galactose + N-Acylsphingosine <=> UDP + Galactosylceramide (R01500, EC 2.4.1.47). Catalysed by ceramide galactosyltransferase: UGT8 (102993924).
2) Galactosylceramide => Sulfatide. 3'-Phosphoadenylyl sulfate + Galactosylceramide <=> Adenosine 3',5'-bisphosphate + Sulfatide (R04017, EC 2.8.2.11). Catalysed by galactosylceramide sulfotransferase: GAL3ST1 (102980833).
3) New starting compound: 1-Alkyl-2-acylglycerol => Galactosyl-1-alkyl-2-acylglycerol. 1-Alkyl-2-acylglycerol + UDP-alpha-D-galactose <=> Galactosyl-1-alkyl-2-acylglycerol + UDP (R10804, EC 2.4.1.47). Catalysed by ceramide galactosyltransferase: UGT8.
4) Galactosyl-1-alkyl-2-acylglycerol => Seminolipid. 3'-Phosphoadenylyl sulfate + Galactosyl-1-alkyl-2-acylglycerol <=> Adenosine 3',5'-bisphosphate + Seminolipid (R10805, EC 2.8.2.11). Catalysed by galactosylceramide sulfotransferase: GAL3ST1.

Further reactions
  1-(1-Alkenyl)-sn-glycero-3-phosphocholine => sn-Glycero-3-phosphocholine. 1-(1-Alkenyl)-sn-glycero-3-phosphocholine + H2O <=> Aldehyde + sn-Glycero-3-phosphocholine (R02745, EC 3.3.2.2). Catalysed by alkenylglycerophosphocholine hydrolase: TMEM86A (102978544), TMEM86B (102985211).
  sn-Glycero-3-phosphoethanolamine => 1-(1-Alkenyl)-sn-glycero-3-phosphoethanolamine. 1-(1-Alkenyl)-sn-glycero-3-phosphoethanolamine + H2O <=> Aldehyde + sn-Glycero-3-phosphoethanolamine (R03415, EC 3.3.2.2). Catalysed by alkenylglycerophosphocholine hydrolase: TMEM86A, TMEM86B.
  1-(1-Alkenyl)-sn-glycero-3-phosphoethanolamine => O-1-Alk-1-enyl-2-acyl-sn-glycero-3-phosphoethanolamine. Acyl-CoA + 1-(1-Alkenyl)-sn-glycero-3-phosphoethanolamine <=> CoA + O-1-Alk-1-enyl-2-acyl-sn-glycero-3-phosphoethanolamine (R04413, EC 2.3.1.121). Catalysed by lysophospholipid acyltransferase: LPCAT4 (102978188).
  O-1-Alk-1-enyl-2-acyl-sn-glycero-3-phosphoethanolamine => 1-(1-Alkenyl)-sn-glycero-3-phosphoethanolamine. O-1-Alk-1-enyl-2-acyl-sn-glycero-3-phosphoethanolamine + H2O <=> 1-(1-Alkenyl)-sn-glycero-3-phosphoethanolamine + Carboxylate (R07379, EC 3.1.1.4). Catalysed by secretory phospholipase A2: PLA2G10 (102973811), PLA2G1B (102974314), 102977405, PLA2G12A (102981090), PLA2G5 (102988713), PLA2G3 (102989284), PLA2G2C (102989306), PLA2G2F (102989577), PLA2G2D (102989842), PLA2G12B (102994568); phospholipase B1, membrane-associated: PLB1 (114487280); cytosolic phospholipase A2: PLA2G4D (102983188), PLA2G4F (102983681), PLA2G4E (102984239), PLA2G4A (102985111); HRAS-like suppressor 3: 102988839.
  1-(1-Alkenyl)-sn-glycero-3-phosphoethanolamine => 1-(1-Alkenyl)-sn-glycerol. 1-(1-Alkenyl)-sn-glycero-3-phosphoethanolamine + H2O <=> 1-(1-Alkenyl)-sn-glycerol + Ethanolamine phosphate (R07380, EC 3.1.4.-). Catalysed by ectonucleotide pyrophosphatase/phosphodiesterase family member 6: ENPP6 (102978819).
  1-(1-Alkenyl)-sn-glycero-3-phosphoethanolamine => 1-(1-Alkenyl)-sn-glycero-3-phosphate. 1-(1-Alkenyl)-sn-glycero-3-phosphoethanolamine + H2O <=> 1-(1-Alkenyl)-sn-glycero-3-phosphate + Ethanolamine (R07388, EC 3.1.4.39). Catalysed by ectonucleotide pyrophosphatase/phosphodiesterase family member 2: ENPP2 (102973827); lysophospholipase D: GDPD3 (102984659), GDPD1 (102985316).
  O-1-Alk-1-enyl-2-acyl-sn-glycero-3-phosphoethanolamine <=> 1-Alkenyl-2-acylglycerol. O-1-Alk-1-enyl-2-acyl-sn-glycero-3-phosphoethanolamine + CMP <=> 1-Alkenyl-2-acylglycerol + CDP-ethanolamine (R07384, EC 2.7.8.1). Catalysed by ethanolaminephosphotransferase: SELENOI (102996555); choline/ethanolamine phosphotransferase: CEPT1 (102988749).
  O-1-Alk-1-enyl-2-acyl-sn-glycero-3-phosphoethanolamine => 2-Acyl-1-(1-alkenyl)-sn-glycero-3-phosphate. O-1-Alk-1-enyl-2-acyl-sn-glycero-3-phosphoethanolamine + H2O <=> 2-Acyl-1-(1-alkenyl)-sn-glycero-3-phosphate + Ethanolamine (R07385, EC 3.1.4.4). Catalysed by phospholipase D1/2: PLD2 (102978946), PLD1 (102986218); phospholipase D3/4: PLD4 (102980414), PLD3 (102990999).
  1-Alkyl-2-acetyl-sn-glycerol => 2-Acetyl-1-alkyl-sn-glycero-3-phosphocholine. CDP-choline + 1-Alkyl-2-acetyl-sn-glycerol <=> CMP + 2-Acetyl-1-alkyl-sn-glycero-3-phosphocholine (R04321, EC 2.7.8.2). Catalysed by diacylglycerol cholinephosphotransferase: CHPT1 (102976930); choline/ethanolamine phosphotransferase: CEPT1.
  2-Acetyl-1-alkyl-sn-glycero-3-phosphocholine => 1-Organyl-2-lyso-sn-glycero-3-phosphocholine. 2-Acetyl-1-alkyl-sn-glycero-3-phosphocholine + H2O <=> 1-Organyl-2-lyso-sn-glycero-3-phosphocholine + Acetate (R04452, EC 3.1.1.47). Catalysed by platelet-activating factor acetylhydrolase: PLA2G7 (102979119), PAFAH2 (102982932); platelet-activating factor acetylhydrolase IB subunit alpha: PAFAH1B1 (102981729); platelet-activating factor acetylhydrolase IB subunit beta/gamma: PAFAH1B3 (102987174), PAFAH1B2 (102991322).
  1-Organyl-2-lyso-sn-glycero-3-phosphocholine => 2-Acetyl-1-alkyl-sn-glycero-3-phosphocholine. Acetyl-CoA + 1-Organyl-2-lyso-sn-glycero-3-phosphocholine <=> CoA + 2-Acetyl-1-alkyl-sn-glycero-3-phosphocholine (R03437, EC 2.3.1.67). Catalysed by lysophosphatidylcholine acyltransferase / lyso-PAF acetyltransferase: LPCAT2 (102973278), LPCAT1 (102983136); lysophospholipid acyltransferase: LPCAT4.
  1-Organyl-2-lyso-sn-glycero-3-phosphocholine => 1-Radyl-2-acyl-sn-glycero-3-phosphocholine. Acyl-CoA + 1-Organyl-2-lyso-sn-glycero-3-phosphocholine <=> CoA + 1-Radyl-2-acyl-sn-glycero-3-phosphocholine (R03438, EC 2.3.1.23). Catalysed by lysophosphatidylcholine acyltransferase / lyso-PAF acetyltransferase: LPCAT2, LPCAT1.
  1-Radyl-2-acyl-sn-glycero-3-phosphocholine => 1-Organyl-2-lyso-sn-glycero-3-phosphocholine. 1-Radyl-2-acyl-sn-glycero-3-phosphocholine + H2O <=> 1-Organyl-2-lyso-sn-glycero-3-phosphocholine + Carboxylate (R07387, EC 3.1.1.4). Catalysed by secretory phospholipase A2: PLA2G10, PLA2G1B, 102977405, PLA2G12A, PLA2G5, PLA2G3, PLA2G2C, PLA2G2F, PLA2G2D, PLA2G12B; phospholipase B1, membrane-associated: PLB1; cytosolic phospholipase A2: PLA2G4D, PLA2G4F, PLA2G4E, PLA2G4A; HRAS-like suppressor 3: 102988839.
  2-Acyl-1-alkyl-sn-glycero-3-phosphate => 1-Alkyl-2-acylglycerol. 2-Acyl-1-alkyl-sn-glycero-3-phosphate + H2O <=> 1-Alkyl-2-acylglycerol + Orthophosphate (R04162, EC 3.1.3.4). Catalysed by phospholipid phosphatase: PLPP1 (102975027), 102991729, PLPP2 (102994205), 102994990.
  1-Alkyl-2-acylglycerol => 1-Alkyl-2-acylglycerophosphoethanolamine. CDP-ethanolamine + 1-Alkyl-2-acylglycerol <=> CMP + 1-Alkyl-2-acylglycerophosphoethanolamine (R06364, EC 2.7.8.1). Catalysed by ethanolaminephosphotransferase: SELENOI; choline/ethanolamine phosphotransferase: CEPT1.
  1-Alkyl-2-acylglycerophosphoethanolamine => O-1-Alk-1-enyl-2-acyl-sn-glycero-3-phosphoethanolamine. 1-Alkyl-2-acylglycerophosphoethanolamine + 2 Ferrocytochrome b5 + Oxygen + 2 H+ <=> O-1-Alk-1-enyl-2-acyl-sn-glycero-3-phosphoethanolamine + 2 Ferricytochrome b5 + 2 H2O (R04571, EC 1.14.19.77). Catalysed by plasmanylethanolamine desaturase: PEDS1 (102976124).
  1-Alkyl-2-acylglycerol => 1-Radyl-2-acyl-sn-glycero-3-phosphocholine. 1-Alkyl-2-acylglycerol + CDP-choline <=> 1-Radyl-2-acyl-sn-glycero-3-phosphocholine + CMP (R07389, EC 2.7.8.2). Catalysed by diacylglycerol cholinephosphotransferase: CHPT1; choline/ethanolamine phosphotransferase: CEPT1.
  Acylglycerone phosphate => O-Alkylglycerone phosphate. Acylglycerone phosphate + Long-chain alcohol <=> O-Alkylglycerone phosphate + Long-chain acid anion (R04311, EC 2.5.1.26). Catalysed by alkyldihydroxyacetonephosphate synthase: AGPS (102981227).

Modules complete in this genome
  Sulfoglycolipids biosynthesis, ceramide/1-alkyl-2-acylglycerol => sulfatide/seminolipid (M00067)
